Malonyl-CoA biosynthesis in Bacteroides faecium

Class: Lipid metabolism. Proteins placed by automatic annotation (unreviewed entries).

Other members. Genes: accC (BacF7301_22090, A0A6H0KTK0), accC (BacF7301_24705, A0A6H0KUP8)
